Pentose phosphate pathway in Mycoplasma wenyonii str Massachusetts
Subsystem of EMBL GEMs Mycoplasma wenyonii str Massachusetts, a genome-scale metabolic model of Mycoplasma wenyonii str Massachusetts. It holds 3 reactions and 2 genes.
The model file names no subsystems; reactions are grouped by the subsystem or pathway that their identifiers have in BiGG, VMH, KEGG or MetaCyc, so a group may be only a fragment of its pathway.

1. Glucose 6 phosphate isomerase (G6PI), EC 5.3.1.9
   D-Glucose 6-phosphate <-> Beta D glucose 6 phosphate  (cytosol)
   Genes: WP_014849532.1

2. Phosphofructokinase (s7p) (PFK_3), EC 2.7.1.11
   ATP + Sedoheptulose 7-phosphate -> ADP + H+ + Sedoheptulose 1,7-bisphosphate  (cytosol)
   Genes: WP_014849750.1

3. Sedoheptulose-bisphosphatase (SBP), EC 3.1.3.37
   H2O + Sedoheptulose 1,7-bisphosphate -> Phosphate + Sedoheptulose 7-phosphate  (cytosol)

Genes: WP_014849532.1, WP_014849750.1